Chorismate biosynthesis in Hallerella succinigenes

Class: Metabolic intermediate biosynthesis. Proteins placed by automatic annotation (unreviewed entries).

Sub-pathway: chorismate from D-erythrose 4-phosphate and phosphoenolpyruvate
Step 2 of 7: 3-dehydroquinate synthase (EC 4.2.3.4); shikimate kinase (EC 2.7.1.71). Genes: aroK (BGX16_1996, A0A2M9A8G0)
  7-phospho-2-dehydro-3-deoxy-D-arabino-heptonate = 3-dehydroquinate + phosphate [RHEA:21968]
  shikimate + ATP = 3-phosphoshikimate + ADP + H(+) [RHEA:13121]
Step 4 of 7: shikimate dehydrogenase (NADP(+)) (EC 1.1.1.25). Genes: aroE (BGX16_1995, A0A2M9A8C6)
  shikimate + NADP(+) = 3-dehydroshikimate + NADPH + H(+) [RHEA:17737]
Step 6 of 7: 3-phosphoshikimate 1-carboxyvinyltransferase (EC 2.5.1.19). Genes: aroA (BGX16_1930, A0A2M9A8A1)
  3-phosphoshikimate + phosphoenolpyruvate = 5-O-(1-carboxyvinyl)-3-phosphoshikimate + phosphate [RHEA:21256]
Step 7 of 7: chorismate synthase (EC 4.2.3.5). Genes: aroC (BGX16_0519, A0A2M9A4K6)
  5-O-(1-carboxyvinyl)-3-phosphoshikimate = chorismate + phosphate [RHEA:21020]
